# Amino sugar and nucleotide sugar metabolism - Flavobacterium sp. GSB-24
KEGG pathway flf00520
Organism: Flavobacterium sp. GSB-24 (Prokaryotes > Bacteria > Bacteroidota > Flavobacterium)
Genes are placed on KEGG's reference pathway by orthology. The organism may not use every step.
Only part of this genome's gene assignments is listed here.
Class: Metabolism > Glycan biosynthesis and metabolism

GDP-Man biosynthesis, Fru-6P => GDP-Man (module M01000, complete in this genome)
1) D-Fructose 6-phosphate <=> D-Mannose 6-phosphate. D-Mannose 6-phosphate <=> D-Fructose 6-phosphate (R00772, EC 5.3.1.8). Catalysed by mannose-6-phosphate isomerase: manA (FLGSB24_02530).
2) D-Mannose 6-phosphate <=> D-Mannose 1-phosphate. Reaction R01818.
3) D-Mannose 1-phosphate <=> GDP-mannose. GTP + D-Mannose 1-phosphate <=> Diphosphate + GDP-mannose (R00885, EC 2.7.7.13). Catalysed by mannose-1-phosphate guanylyltransferase: FLGSB24_39570.

UDP-MurNAc biosynthesis, Fru-6P => UDP-MurNAc (module M00995, partly present)
1) D-Fructose 6-phosphate => D-Glucosamine 6-phosphate. L-Glutamine + D-Fructose 6-phosphate <=> L-Glutamate + D-Glucosamine 6-phosphate (R00768, EC 2.6.1.16). Catalysed by glutamine---fructose-6-phosphate transaminase (isomerizing): glmS (FLGSB24_07240).
2) D-Glucosamine 6-phosphate <=> alpha-D-Glucosamine 1-phosphate. Reaction R02060.
3) alpha-D-Glucosamine 1-phosphate => N-Acetyl-alpha-D-glucosamine 1-phosphate. Reaction R05332.
4) N-Acetyl-alpha-D-glucosamine 1-phosphate => UDP-N-acetyl-alpha-D-glucosamine. Reaction R00416.
5) UDP-N-acetyl-alpha-D-glucosamine => UDP-N-acetyl-3-(1-carboxyvinyl)-D-glucosamine. Phosphoenolpyruvate + UDP-N-acetyl-alpha-D-glucosamine <=> UDP-N-acetyl-3-(1-carboxyvinyl)-D-glucosamine + Orthophosphate (R00660, EC 2.5.1.7). Catalysed by UDP-N-acetylglucosamine 1-carboxyvinyltransferase: murA (FLGSB24_01220).
6) UDP-N-acetyl-3-(1-carboxyvinyl)-D-glucosamine => UDP-N-acetylmuramate. UDP-N-acetylmuramate + NAD+ <=> UDP-N-acetyl-3-(1-carboxyvinyl)-D-glucosamine + NADH + H+ (R03191, EC 1.3.1.98). Catalysed by UDP-N-acetylmuramate dehydrogenase: murB (FLGSB24_02020). Alternatively: UDP-N-acetylmuramate + NADP+ <=> UDP-N-acetyl-3-(1-carboxyvinyl)-D-glucosamine + NADPH + H+ (R03192, EC 1.3.1.98). Catalysed by UDP-N-acetylmuramate dehydrogenase: murB.

Further reactions
* 1,6-Anhydro-N-acetyl-beta-muramate => N-Acetylmuramic acid 6-phosphate. ATP + 1,6-Anhydro-N-acetyl-beta-muramate + H2O <=> ADP + N-Acetylmuramic acid 6-phosphate (R12755, EC 2.7.1.170). Catalysed by anhydro-N-acetylmuramic acid kinase: anmK (FLGSB24_19840).
* alpha-D-Glucose 6-phosphate <=> D-Glucose 1-phosphate. D-Glucose 1-phosphate <=> alpha-D-Glucose 6-phosphate (R00959, EC 5.4.2.2). Catalysed by phosphoglucomutase: FLGSB24_01040.
* UDP-glucose => UDP-glucuronate. UDP-glucose + H2O + 2 NAD+ <=> UDP-glucuronate + 2 NADH + 2 H+ (R00286, EC 1.1.1.22). Catalysed by UDPglucose 6-dehydrogenase: ugd_1 (FLGSB24_03380), ugd_2 (FLGSB24_39540).
* alpha-D-Galactose 1-phosphate <=> UDP-alpha-D-galactose. UDP-glucose + alpha-D-Galactose 1-phosphate <=> D-Glucose 1-phosphate + UDP-alpha-D-galactose (R00955, EC 2.7.7.12). Catalysed by UDPglucose--hexose-1-phosphate uridylyltransferase: galT (FLGSB24_09860).
* UDP-glucose <=> UDP-alpha-D-galactose (R00291, EC 5.1.3.2). Catalysed by UDP-glucose 4-epimerase: galE (FLGSB24_15700).
* N-Acetyl-D-glucosamine <=> N-Acetyl-D-mannosamine (R01207, EC 5.1.3.8). Catalysed by N-acylglucosamine 2-epimerase: FLGSB24_24910.
* Chitobiose => N-Acetyl-D-glucosamine. Chitobiose + H2O <=> 2 N-Acetyl-D-glucosamine (R00022, EC 3.2.1.52). Catalysed by hexosaminidase: FLGSB24_05880, FLGSB24_34190.
* N-Acetylmuramic acid 6-phosphate <=> N-Acetyl-D-glucosamine 6-phosphate. (R)-Lactate + N-Acetyl-D-glucosamine 6-phosphate <=> N-Acetylmuramic acid 6-phosphate + H2O (R08555, EC 4.2.1.126). Catalysed by N-acetylmuramic acid 6-phosphate etherase: murQ_1 (FLGSB24_19870), murQ_2 (FLGSB24_23110).
* alpha-D-Glucose 6-phosphate <=> beta-D-Fructose 6-phosphate (R02740, EC 5.3.1.9). Catalysed by glucose-6-phosphate isomerase: pgi (FLGSB24_06470).
* alpha-D-Glucose 6-phosphate <=> D-Fructose 6-phosphate (R13199, EC 5.3.1.9). Catalysed by glucose-6-phosphate isomerase: pgi.
* D-Glucose 1-phosphate <=> ADP-glucose. ATP + D-Glucose 1-phosphate <=> Diphosphate + ADP-glucose (R00948, EC 2.7.7.27). Catalysed by glucose-1-phosphate adenylyltransferase: glgC (FLGSB24_33020).

Modules complete in this genome
* UDP-Gal biosynthesis, Gal => UDP-Gal (M00554)
* GDP-Man biosynthesis, Fru-6P => GDP-Man (M01000)
